Lipopolysaccharide biosynthesis in Halomonas stenophila

Class: Bacterial outer membrane biogenesis. Proteins placed by automatic annotation (unreviewed entries).

Member: 3-deoxy-8-phosphooctulonate synthase (EC 2.5.1.55). Genes: kdsA (FHR97_000899, A0A7W5HIP0)
  D-arabinose 5-phosphate + phosphoenolpyruvate + H2O = 3-deoxy-alpha-D-manno-2-octulosonate-8-phosphate + phosphate [RHEA:14053]
Member: Kdo2-lipid IVA acyltransferase (EC 2.3.1.241). Genes: lpxL (FHR97_002031, A0A7W5ETI1)
  an alpha-Kdo-(2->4)-alpha-Kdo-(2->6)-lipid IVA + a fatty acyl-[ACP] = an alpha-Kdo-(2->4)-alpha-Kdo-(2->6)-(acyl)-lipid IVA + holo-[ACP] [RHEA:69396]
